Organism: Streptomyces xinghaiensis. Proteins placed by automatic annotation (unreviewed entries).

Member: maltokinase (EC 2.7.1.175). Genes: SFRA_005860 (A0A3M8FCF2)
  D-maltose + ATP = alpha-maltose 1-phosphate + ADP + H(+) [RHEA:31915]
Other members. Genes: glgB (SFRA_005855, A0A3R7EXB5)

Pathway: glycogen biosynthesis (glycan biosynthesis) in Streptomyces xinghaiensis.
